MapMan bin: Nutrient uptake > metal homeostasis > iron > long-distance iron transport > ferric cation chelator protein (FPN)
Species: Hordeum vulgare
Database: MapMan bin assignment (PLAZA 5.0)
Identifier: 25.4.2.5.2
Parent bin: Nutrient uptake > metal homeostasis > iron > long-distance iron transport

Genes assigned to this bin (1):
- Horvu_MOREX_7H01G514100
